Organism: Nitrosomonas halophila. Proteins placed by automatic annotation (unreviewed entries).

Sub-pathway: 7,8-diaminononanoate from 8-amino-7-oxononanoate (SAM route)
Step 1 of 1: adenosylmethionine--8-amino-7-oxononanoate transaminase (EC 2.6.1.62). Genes: bioA (SAMN05421881_105014, A0A1H3LK61)
  (8S)-8-amino-7-oxononanoate + S-adenosyl-L-methionine = S-adenosyl-4-methylsulfanyl-2-oxobutanoate + (7R,8S)-7,8-diammoniononanoate [RHEA:16861]

Sub-pathway: biotin from 7,8-diaminononanoate
Step 1 of 2: dethiobiotin synthase (EC 6.3.3.3). Genes: bioD (SAMN05421881_100616, A0A1H3DT80)
  (7R,8S)-7,8-diammoniononanoate + CO2 + ATP = (4R,5S)-dethiobiotin + ADP + phosphate + 3 H(+) [RHEA:15805]
Step 2 of 2: biotin synthase (EC 2.8.1.6). Genes: bioB (SAMN05421881_100620, A0A1H3DTM8)
  (4R,5S)-dethiobiotin + (sulfur carrier)-SH + 2 reduced [2Fe-2S]-[ferredoxin] + 2 S-adenosyl-L-methionine = (sulfur carrier)-H + biotin + 2 5'-deoxyadenosine + 2 L-methionine + 2 oxidized [2Fe-2S]-[ferredoxin] [RHEA:22060]

Not placed at a step:
Member: malonyl-[acyl-carrier protein] O-methyltransferase (EC 2.1.1.197). Genes: bioC (SAMN05421881_100617, A0A1H3DSY8)
  malonyl-[ACP] + S-adenosyl-L-methionine = malonyl-[ACP] methyl ester + S-adenosyl-L-homocysteine [RHEA:17105]
Member: 8-amino-7-oxononanoate synthase (EC 2.3.1.47). Genes: bioF (SAMN05421881_100619, A0A1H3DTG4)
  6-carboxyhexanoyl-[ACP] + L-alanine + H(+) = (8S)-8-amino-7-oxononanoate + holo-[ACP] + CO2 [RHEA:42288]
Member: pimeloyl-[acyl-carrier protein] methyl ester esterase (EC 3.1.1.85). Genes: bioH (SAMN05421881_100618, A0A1H3DTN5)
  6-carboxyhexanoyl-[ACP] methyl ester + H2O = 6-carboxyhexanoyl-[ACP] + methanol + H(+) [RHEA:42700]

Pathway: biotin biosynthesis (cofactor biosynthesis) in Nitrosomonas halophila.
